Organism: Aspergillus bertholletiae. Proteins placed by automatic annotation (unreviewed entries).

Member: tetrahydrofolate synthase (EC 6.3.2.17). Genes: BDV26DRAFT_252454 (A0A5N7BMY9), BDV26DRAFT_287396 (A0A5N7BPK1)
  (6S)-5,6,7,8-tetrahydrofolyl-(gamma-L-Glu)(n) + L-glutamate + ATP = (6S)-5,6,7,8-tetrahydrofolyl-(gamma-L-Glu)(n+1) + ADP + phosphate + H(+) [RHEA:10580]
Member: dihydrofolate synthase (EC 6.3.2.12). Genes: BDV26DRAFT_275405 (A0A5N7APJ2)
  7,8-dihydropteroate + L-glutamate + ATP = 7,8-dihydrofolate + ADP + phosphate + H(+) [RHEA:23584]

Pathway: tetrahydrofolylpolyglutamate biosynthesis (cofactor biosynthesis) in Aspergillus bertholletiae.
